Siroheme biosynthesis in Roseateles asaccharophilus

Class: Porphyrin-containing compound metabolism. Proteins placed by automatic annotation (unreviewed entries).

Other members. Genes: DFR39_11346 (A0A4R6MSC8), DFR39_103135 (A0A4R6N7N8)
